Murein Biosynthesis in Nodosilinea nodulosa PCC 7104
Subsystem of EMBL GEMs Nodosilinea nodulosa PCC 7104, a genome-scale metabolic model of Nodosilinea nodulosa PCC 7104. It holds 11 reactions and 3 genes.
The model file names no subsystems; reactions are grouped by the subsystem or pathway that their identifiers have in BiGG, VMH, KEGG or MetaCyc, so a group may be only a fragment of its pathway.

1. Murein D,D-carboxypeptidase (murein5p3p) (periplasm) (MDDCP5pp), EC 3.4.16.4
   H2O + Two linked disacharide pentapeptide and tripeptide murein units (uncrosslinked, middle of chain) → D-Alanine + Two linked disacharide tetrapeptide and tripeptide murein units (uncrosslinked, middle of chain)  (periplasm)
   Genes: WP_017297599.1

2. Murein polymerizing transglycosylase (MPTG)
   2 Undecaprenyl-diphospho-N-acetylmuramoyl-(N-acetylglucosamine)-L-ala-D-glu-meso-2,6-diaminopimeloyl-D-ala-D-ala [cytosol] → 2 H+ [cytosol] + 2 Undecaprenyl diphosphate [cytosol] + Two linked disacharide pentapeptide murein units (uncrosslinked, middle of chain) [periplasm]
   Genes: WP_017298450.1

3. Murein crosslinking transpeptidase 1A:(A2pm->D-ala) (periplasm) (MCTP1App)
   Two linked disacharide pentapeptide murein units (uncrosslinked, middle of chain) → D-Alanine + Two disacharide linked murein units, pentapeptide crosslinked tetrapeptide (A2pm->D-ala) (middle of chain)  (periplasm)
   Genes: WP_017299576.1

4. Murein D,D-carboxypeptidase (murein5px4p) (periplasm) (MDDCP1pp), EC 3.4.16.4
   H2O + Two disacharide linked murein units, pentapeptide crosslinked tetrapeptide (A2pm->D-ala) (middle of chain) → D-Alanine + Two disacharide linked murein units, tetrapeptide corsslinked tetrapeptide (A2pm->D-ala) (middle of chain)  (periplasm)
   Genes: WP_017297599.1

5. Murein crosslinking transpeptidase 1B:(A2pm->A2pm) (periplasm) (MCTP1Bpp)
   Two linked disacharide pentapeptide murein units (uncrosslinked, middle of chain) → D-Alanyl-D-alanine + Two disacharide linked murein units, pentapeptide corsslinked tripeptide (A2pm->A2pm) (middle of chain)  (periplasm)
   Genes: WP_017299576.1

6. Murein L,D-carboxypeptidase (murein5px3p) (periplasm) (MLDCP3App), EC 3.4.17.13
   H2O + Two disacharide linked murein units, pentapeptide corsslinked tripeptide (A2pm->A2pm) (middle of chain) → D-Alanyl-D-alanine + Two disacharide linked murein units, tripeptide crosslinked tripeptide (A2pm->A2pm) (middle of chain)  (periplasm)

7. Murein D,D-carboxypeptidase (murein5p5p) (periplasm) (MDDCP3pp), EC 3.4.16.4
   H2O + Two linked disacharide pentapeptide murein units (uncrosslinked, middle of chain) → D-Alanine + Two linked disacharide pentapeptide and tetrapeptide murein units (uncrosslinked, middle of chain)  (periplasm)
   Genes: WP_017297599.1

8. Murein D,D-carboxypeptidase (murein5p4p) (periplasm) (MDDCP4pp), EC 3.4.16.4
   H2O + Two linked disacharide pentapeptide and tetrapeptide murein units (uncrosslinked, middle of chain) → D-Alanine + Two linked disacharide tetrapeptide murein units (uncrosslinked, middle of chain)  (periplasm)
   Genes: WP_017297599.1

9. Murein polymerizing transglycosylase 2 (three linked units) (MPTG2)
   Undecaprenyl-diphospho-N-acetylmuramoyl-(N-acetylglucosamine)-L-ala-D-glu-meso-2,6-diaminopimeloyl-D-ala-D-ala [cytosol] + Two linked disacharide pentapeptide murein units (uncrosslinked, middle of chain) [periplasm] → H+ [cytosol] + Undecaprenyl diphosphate [cytosol] + Three linked disacharide pentapeptide murein units (uncrosslinked, middle of chain) [periplasm]

10. Murein crosslinking transpeptidase 1A:(A2pm->D-ala) (periplasm) (MCTP2App)
   Three linked disacharide pentapeptide murein units (uncrosslinked, middle of chain) → 2 D-Alanine + Three disacharide linked murein units (pentapeptide crosslinked tetrapeptide (A2pm->D-ala) tetrapeptide corsslinked tetrapeptide (A2pm->D-ala)) (middle of chain)  (periplasm)
   Genes: WP_017299576.1

11. Murein D,D-carboxypeptidase (murein5px4px4p) (periplasm) (MDDCP2pp), EC 3.4.16.4
   H2O + Three disacharide linked murein units (pentapeptide crosslinked tetrapeptide (A2pm->D-ala) tetrapeptide corsslinked tetrapeptide (A2pm->D-ala)) (middle of chain) → D-Alanine + Three disacharide linked murein units (tetrapeptide crosslinked tetrapeptide (A2pm->D-ala) & tetrapeptide corsslinked tetrapeptide (A2pm->D-ala)) (middle of chain)  (periplasm)
   Genes: WP_017297599.1